A KEGG organism pathway
Organism: Marinitoga piezophila (Prokaryotes > Bacteria > Thermotogota > Marinitoga)
The steps and any description are KEGG's general ones. This genome's genes are matched to them by orthology.

Reactions
  L-Glutamate <=> Ammonia + 2-Oxoglutarate. L-Glutamate + NAD+ + H2O <=> 2-Oxoglutarate + Ammonia + NADH + H+ (R00243, EC 1.4.1.3). Catalysed by glutamate dehydrogenase (NAD(P)+): Marpi_1350.
  L-Glutamate <=> Ammonia + 2-Oxoglutarate. L-Glutamate + NADP+ + H2O <=> 2-Oxoglutarate + Ammonia + NADPH + H+ (R00248, EC 1.4.1.13, 1.4.1.3). Catalysed by glutamate dehydrogenase (NAD(P)+): Marpi_1350; glutamate synthase (NADPH) small chain: Marpi_0625.
  L-Glutamine + 2-Oxoglutarate => L-Glutamate. 2 L-Glutamate + NADP+ <=> L-Glutamine + 2-Oxoglutarate + NADPH + H+ (R00114, EC 1.4.1.13). Catalysed by glutamate synthase (NADPH) small chain: Marpi_0625.
  L-Glutamate => L-Glutamine. ATP + L-Glutamate + Ammonia <=> ADP + Orthophosphate + L-Glutamine (R00253, EC 6.3.1.2). Catalysed by glutamine synthetase: Marpi_1879, Marpi_1758.
  L-Glutamine => Ammonia + L-Glutamate. L-Glutamine + H2O <=> L-Glutamate + Ammonia (R00256, EC 3.5.1.2). Catalysed by phosphoribosylformylglycinamidine synthase subunit PurQ / glutaminase: Marpi_0381.
  L-Glutamine => D-Glucosamine 6-phosphate. L-Glutamine + D-Fructose 6-phosphate <=> L-Glutamate + D-Glucosamine 6-phosphate (R00768, EC 2.6.1.16). Catalysed by glutamine---fructose-6-phosphate transaminase (isomerizing): Marpi_1017, Marpi_1642.
  L-Glutamine => 5-Phosphoribosylamine. 5-Phosphoribosylamine + Diphosphate + L-Glutamate <=> L-Glutamine + 5-Phospho-alpha-D-ribose 1-diphosphate + H2O (R01072, EC 2.4.2.14). Catalysed by amidophosphoribosyltransferase: Marpi_0383.
  L-Aspartate <=> Oxaloacetate. L-Aspartate + 2-Oxoglutarate <=> Oxaloacetate + L-Glutamate (R00355, EC 2.6.1.1). Catalysed by aspartate aminotransferase: Marpi_0035, Marpi_1929.
  L-Asparagine => L-Aspartate. L-Asparagine + H2O <=> L-Aspartate + Ammonia (R00485, EC 3.5.1.1). Catalysed by L-asparaginase: Marpi_0761.
  L-Aspartate => Fumarate. L-Aspartate <=> Fumarate + Ammonia (R00490, EC 4.3.1.1). Catalysed by aspartate ammonia-lyase: Marpi_0107.
  L-Aspartate <=> L-Asparagine. ATP + L-Aspartate + L-Glutamine + H2O <=> AMP + Diphosphate + L-Asparagine + L-Glutamate (R00578, EC 6.3.5.4). Catalysed by asparagine synthase (glutamine-hydrolysing): Marpi_1251, Marpi_1259.
  L-Aspartate => N6-(1,2-Dicarboxyethyl)-AMP. GTP + IMP + L-Aspartate <=> GDP + Orthophosphate + N6-(1,2-Dicarboxyethyl)-AMP (R01135, EC 6.3.4.4). Catalysed by adenylosuccinate synthase: Marpi_0982.
  N6-(1,2-Dicarboxyethyl)-AMP => Fumarate. N6-(1,2-Dicarboxyethyl)-AMP <=> Fumarate + AMP (R01083, EC 4.3.2.2). Catalysed by adenylosuccinate lyase: Marpi_1597.
  L-Aspartate => N-Carbamoyl-L-aspartate. Carbamoyl phosphate + L-Aspartate <=> Orthophosphate + N-Carbamoyl-L-aspartate (R01397, EC 2.1.3.2). Catalysed by aspartate carbamoyltransferase: Marpi_0374.

Name of this pathway: Alanine, aspartate and glutamate metabolism - Marinitoga piezophila
KEGG pathway mpz00250
Class: Metabolism > Amino acid metabolism
